Pathway: RNA degradation - Solibacillus silvestris StLB046
KEGG pathway siv03018
Organism: Solibacillus silvestris StLB046 (Prokaryotes > Bacteria > Bacilli > Solibacillus)
Derived from the reference map by orthology, which does not show that the pathway is active here.
Class: Genetic Information Processing > Folding, sorting and degradation

[Genes]
SSIL_1181: 6-phosphofructokinase 1 [K00850; EC 2.7.1.11]
SSIL_3175: polyphosphate kinase [K00937; EC 2.7.4.1]
SSIL_2947: polyribonucleotide nucleotidyltransferase [K00962; EC 2.7.7.8]
SSIL_0777: enolase 1/2/3 [K01689; EC 4.2.1.11]
rho (SSIL_3393): transcription termination factor Rho [K03628]
SSIL_0815: superfamily II DNA helicase [K03654; EC 5.6.2.4]
SSIL_2118: superfamily II DNA helicase [K03654; EC 5.6.2.4]
SSIL_2741: superfamily II DNA helicase [K03654; EC 5.6.2.4]
hfq (SSIL_1546): uncharacterized host factor I protein [K03666]
dnaK (SSIL_2903): molecular chaperone DnaK [K04043]
SSIL_0439: chaperonin GroEL [K04077; EC 5.6.1.7]
SSIL_0411: ATP-dependent RNA helicase DeaD [K05592; EC 5.6.2.7]
deaD (SSIL_1241): ATP-dependent RNA helicase DeaD [K05592; EC 5.6.2.7]
SSIL_0797: exoribonuclease R [K12573; EC 3.1.13.1]
ymdA (SSIL_2918): ribonucrease Y [K18682; EC 3.1.-.-]
